Organism: Populus trichocarpa
Source: MapMan bin assignment (PLAZA 5.0)

Genes assigned to this bin (1):
- LOC7470811 (DNA damage-binding protein 1a)

MapMan bin: DNA damage response > nucleotide excision repair (NER) > global genome nucleotide excision repair (GG-NER) > UV-damaged DNA-binding protein (UV-DDB) heterodimer > ubiquitination complex adapter component DDB1
Identifier: 14.6.1.3.1
Parent bin: DNA damage response > nucleotide excision repair (NER) > global genome nucleotide excision repair (GG-NER) > UV-damaged DNA-binding protein (UV-DDB) heterodimer
